A KEGG organism pathway
Organism: Desulfobulbus propionicus (Prokaryotes > Bacteria > Thermodesulfobacteriota > Desulfobulbus)
The steps and any description are KEGG's general ones. This genome's genes are matched to them by orthology.

Genes:
- Despr_1957: glycosyl transferase family 2 [K11936; EC 2.4.1.-]
- Despr_0335: transferase hexapeptide repeat containing protein [K00640; EC 2.3.1.30]
- Despr_2988: serine O-acetyltransferase [K00640; EC 2.3.1.30]

The pathway described above: Exopolysaccharide biosynthesis - Desulfobulbus propionicus
KEGG pathway dpr00543
Class: Metabolism > Glycan biosynthesis and metabolism

Extracellular polysaccharides or exopolysaccharides (EPS) are diverse macromolecules synthesized by microorganisms and secreted into the surrounding environment. Major parts of biofilms for bacterial communities are formed by exopolysaccharides, such as colonic acid, alginate, Psl polysaccharide, poly-N-acetyl-glucosamine and vibrio polysaccharide. Other examples of EPSs include amylovoran and stewartan in plant-pathogenic bacteria, as well as industrially used xanthan.
